# Cellular respiration > oxidative phosphorylation > cytochrome c oxidase complex > accessory assembly components > component COX14

Organism: Citrus clementina
Source: MapMan bin assignment (PLAZA 5.0)

Genes assigned to this bin (1):
- Ciclev10023252m.g

Identifier: 2.4.5.2.2
Parent bin: Cellular respiration > oxidative phosphorylation > cytochrome c oxidase complex > accessory assembly components
